Organism: Mongoliitalea lutea. Proteins placed by automatic annotation (unreviewed entries).

Sub-pathway: L-valine from pyruvate
Step 1 of 4: acetolactate synthase (EC 2.2.1.6). Genes: ilvB (GCM10008106_11930, A0A8J3CUX1), ilvH (GCM10008106_11940, A0A8J3CVG9)
  2 pyruvate + H(+) = (2S)-2-acetolactate + CO2 [RHEA:25249]
Step 3 of 4: dihydroxy-acid dehydratase (EC 4.2.1.9). Genes: ilvD (GCM10008106_11920, A0A8J3CXJ7)
  (2R,3R)-2,3-dihydroxy-3-methylpentanoate = (S)-3-methyl-2-oxopentanoate + H2O [RHEA:27694]
  (2R)-2,3-dihydroxy-3-methylbutanoate = 3-methyl-2-oxobutanoate + H2O [RHEA:24809]
Step 4 of 4: branched-chain-amino-acid transaminase (EC 2.6.1.42). Genes: GCM10008106_05350 (A0A8J3CW03)
  L-leucine + 2-oxoglutarate = 4-methyl-2-oxopentanoate + L-glutamate [RHEA:18321]
  L-valine + 2-oxoglutarate = 3-methyl-2-oxobutanoate + L-glutamate [RHEA:24813]
  L-isoleucine + 2-oxoglutarate = (S)-3-methyl-2-oxopentanoate + L-glutamate [RHEA:24801]

Not placed at a step:
Other members. Genes: GCM10008106_11950 (A0A8J3CX95)

Pathway: L-valine biosynthesis (amino-acid biosynthesis) in Mongoliitalea lutea.
